Organism: Chenopodium quinoa
Source: MapMan bin assignment (MapMan store resource 546)

Genes assigned to this bin (2):
- aur62032734-ra
- aur62015290-ra

MapMan bin: Protein biosynthesis > ribosome biogenesis > small ribosomal subunit (SSU) > SSU processome > pre-40S ribosomal subunit nuclear assembly > UtpB module > assembly factor (UTP6)
Identifier: 17.1.3.2.1.3.6
Parent bin: Protein biosynthesis > ribosome biogenesis > small ribosomal subunit (SSU) > SSU processome > pre-40S ribosomal subunit nuclear assembly > UtpB module
